Organism: Saccharopolyspora flava. Proteins placed by automatic annotation (unreviewed entries).

Sub-pathway: L-valine from pyruvate
Step 1 of 4: acetolactate synthase (EC 2.2.1.6). Genes: SAMN05660874_00611 (A0A1I6PAV4), SAMN05660874_00610 (A0A1I6PAX0)
  2 pyruvate + H(+) = (2S)-2-acetolactate + CO2 [RHEA:25249]
Step 2 of 4: ketol-acid reductoisomerase (NADP(+)) (EC 1.1.1.86); ketol-acid reductoisomerase [NAD(P)(+)] (EC 1.1.1.383). Genes: ilvC (SAMN05660874_00609, A0A1I6PAS7)
  (2R)-2,3-dihydroxy-3-methylbutanoate + NADP(+) = (2S)-2-acetolactate + NADPH + H(+) [RHEA:22068]
  (2R,3R)-2,3-dihydroxy-3-methylpentanoate + NADP(+) = (S)-2-ethyl-2-hydroxy-3-oxobutanoate + NADPH + H(+) [RHEA:13493]
Step 3 of 4: dihydroxy-acid dehydratase (EC 4.2.1.9). Genes: ilvD (SAMN05660874_00613, A0A1I6PB24)
  (2R,3R)-2,3-dihydroxy-3-methylpentanoate = (S)-3-methyl-2-oxopentanoate + H2O [RHEA:27694]
  (2R)-2,3-dihydroxy-3-methylbutanoate = 3-methyl-2-oxobutanoate + H2O [RHEA:24809]
Step 4 of 4: branched-chain-amino-acid transaminase (EC 2.6.1.42). Genes: SAMN05660874_02665 (A0A1I6RTK0)
  L-valine + 2-oxoglutarate = 3-methyl-2-oxobutanoate + L-glutamate [RHEA:24813]
  L-isoleucine + 2-oxoglutarate = (S)-3-methyl-2-oxopentanoate + L-glutamate [RHEA:24801]
  L-leucine + 2-oxoglutarate = 4-methyl-2-oxopentanoate + L-glutamate [RHEA:18321]

Pathway: L-valine biosynthesis (amino-acid biosynthesis) in Saccharopolyspora flava.
